Lipoprotein biosynthesis (signal peptide cleavage) in Scytonema hofmannii PCC 7110

Class: Protein modification. Proteins placed by automatic annotation (unreviewed entries).

Other members. Genes: lspA (WA1_49890, A0A139WQW8), lspA (WA1_29275, A0A139X5R2)
